Pentose phosphate pathway in Elizabethkingia ursingii
Subsystem of 1756150.10 (emmamglass/ProbioticsAndWomensHealth), a genome-scale metabolic model of Elizabethkingia ursingii. It holds 21 reactions and 31 genes.
The model file names no subsystems; reactions are grouped by the subsystem or pathway that their identifiers have in BiGG, VMH, KEGG or MetaCyc, so a group may be only a fragment of its pathway.
Identifiers like ego:BBD34_02610 are KEGG genes, often of other species, which seem to stand in for this genome's matching genes.

- beta-D-Glucose 6-phosphate + NADP ⇌ 6-phospho-D-glucono-1-5-lactone + NADPH + H+ in the cytosol. 6-phosphoglucose dehydrogenase (EC 1.1.1.49), encoded by ego:BBD34_02610.
- H2O + 6-phospho-D-glucono-1-5-lactone ⇌ 6-Phospho-D-gluconate + H+ in the cytosol. 6-Phosphogluconolactonase (EC 3.1.1.31), encoded by ego:BBD34_02300 or ego:BBD34_13900 or ego:BBD34_02615.
- NADP + 6-Phospho-D-gluconate ⇌ NADPH + CO2 + D-Ribulose5-phosphate in the cytosol. Phosphogluconate Dehydrogenase (Decarboxylating) (EC 1.1.1.351, 1.1.1.44), encoded by ego:BBD34_02605 or snu:SPNA45_01674.
- ribose-5-phosphate ⇌ D-Ribulose5-phosphate in the cytosol. 5-phosphoribose isomerase (EC 5.3.1.6), encoded by elz:FCS00_10740 or pcay:FRD00_24375.
- D-Ribulose5-phosphate ⇌ D-Xylulose5-phosphate in the cytosol. Erythrose-4-Phosphate Epimerase (EC 5.1.3.1), encoded by elb:VO54_00436.
- alpha-D-Ribose 5-phosphate + D-Xylulose5-phosphate ⇌ Glyceraldehyde3-phosphate + Sedoheptulose7-phosphate in the cytosol. Transketolase (EC 2.2.1.1), encoded by ego:BBD34_05480 or ego:BBD34_05485 or apv:Apar_0129.
- Glyceraldehyde3-phosphate + Sedoheptulose7-phosphate ⇌ D-fructose-6-phosphate + D-Erythrose4-phosphate in the cytosol. Transaldolase (EC 2.2.1.2), encoded by ego:BBD34_00085.
- D-Xylulose5-phosphate + D-Erythrose4-phosphate ⇌ Glyceraldehyde3-phosphate + 6-O-phosphonato-beta-D-fructofuranose in the cytosol. D-Fructose 6-phosphate:D-glyceraldehyde-3-phosphate glycolaldehyde transferase (EC 2.2.1.1), encoded by ego:BBD34_05480 or ego:BBD34_05485 or apv:Apar_0129.
- deoxyribose-5-phosphate ⇌ Acetaldehyde + Glyceraldehyde3-phosphate in the cytosol. 2-Deoxy-D-Ribose-5-Phosphate Acetaldehyde-Lyase (D-Glyceraldehyde-3-Phosphate-Forming) (EC 4.1.2.4), encoded by ego:BBD34_12385 or tid:Thein_0176.
- 2-Keto-3-deoxy-6-phosphogluconate ⇌ Pyruvate + Glyceraldehyde3-phosphate in the cytosol. 2-Dehydro-3-Deoxy-D-Gluconate-6-Phosphate D-Glyceraldehyde-3-Phosphate-Lyase (EC 4.1.2.-, 4.1.2.14), encoded by ego:BBD34_13790 or ego:BBD34_10425.
- ATP + GLCN ⇌ ADP + H+ + 6-Phospho-D-gluconate in the cytosol. Gluconokinase (EC 2.7.1.12), encoded by mxa:MXAN_0616.
- 2-keto-3-deoxygluconate + ATP ⇌ 2-Dehydro-3-deoxy-D-galactonate 6-phosphate + ADP + H+ in the cytosol. ATP:2-dehydro-3-deoxy-D-gluconate 6-phosphotransferase (EC 2.7.1.45), encoded by ego:BBD34_13785 or ego:BBD34_10430.
- D-Ribose + ATP ⇌ ADP + H+ + ribose-5-phosphate in the cytosol. Ribokinase (EC 2.7.1.15), encoded by mbj:KQ51_01759 or rah:Rahaq_3574 or bng:EH206_01825 or ego:BBD34_06205.
- ATP + ribose-5-phosphate ⇌ AMP + H+ + PRPP in the cytosol. 5-phosphoribose pyrophosphorylase (EC 2.7.6.1), encoded by elb:VO54_02738.
- ADP + H+ + deoxyribose-5-phosphate ⇌ Thyminose + ATP in the cytosol. Deoxyribokinase (EC 2.7.1.15), encoded by mbj:KQ51_01759 or rah:Rahaq_3574 or bng:EH206_01825 or ego:BBD34_06205.
- ATP + Glycerate ⇌ ADP + H+ + 2-Phospho-D-glycerate in the cytosol. ATP:(R)-glycerate 2-phosphotransferase (EC 2.7.1.-, 2.7.1.165, 2.7.1.31), encoded by caer:CSV91_07250.
- Ribose 1-phosphate ⇌ alpha-D-Ribose 5-phosphate in the cytosol. Phosphoglucomutase (EC 5.4.2.2, 5.4.2.7), encoded by scou:SCORR_v1c07590 or ego:BBD34_02245.
- Q + ALPHA-D-GLUCOSE ⇌ Gluconolactone + QH2 in the cytosol. D-glucose:ubiquinone oxidoreductase (EC 1.1.5.2), encoded by hma:pNG7073.
- Gluconolactone + H2O ⇌ GLCN + H+ in the cytosol. D-Glucono-1,5-lactone lactonohydrolase (EC 3.1.1.17), encoded by psl:Psta_4204.
- NADP + beta-D-Glucose ⇌ NADPH + H+ + Gluconolactone in the cytosol. beta-D-Glucose:NADP+ 1-oxoreductase (EC 1.1.1.119, 1.1.1.47), encoded by elb:VO54_03039.
- NAD + beta-D-Glucose ⇌ NADH + H+ + Gluconolactone in the cytosol. beta-D-Glucose:NAD+ 1-oxoreductase (EC 1.1.1.118, 1.1.1.47), encoded by elb:VO54_03039.